Polyketide sugar unit biosynthesis - Pseudomonas muyukensis
KEGG pathway pmuy00523
Organism: Pseudomonas muyukensis (Prokaryotes > Bacteria > other Gammaproteobacteria > Pseudomonas)
The steps and any description are KEGG's general ones. This genome's genes are matched to them by orthology.
Class: Metabolism > Metabolism of terpenoids and polyketides

dTDP-L-Rha biosynthesis, Glc-1P => dTDP-L-Rha (module M00793, complete in this genome)
1) D-Glucose 1-phosphate => dTDP-glucose. dTTP + D-Glucose 1-phosphate <=> Diphosphate + dTDP-glucose (R02328, EC 2.7.7.24). Catalysed by glucose-1-phosphate thymidylyltransferase: rfbA (KSS95_01840).
2) dTDP-glucose => dTDP-4-oxo-6-deoxy-D-glucose. dTDP-glucose <=> dTDP-4-oxo-6-deoxy-D-glucose + H2O (R06513, EC 4.2.1.46). Catalysed by dTDP-glucose 4,6-dehydratase: rfbB (KSS95_01835).
3) dTDP-4-oxo-6-deoxy-D-glucose <=> dTDP-4-dehydro-beta-L-rhamnose (R06514, EC 5.1.3.13). Catalysed by dTDP-4-dehydrorhamnose 3,5-epimerase: rfbC (KSS95_01845).
4) dTDP-4-dehydro-beta-L-rhamnose => dTDP-L-rhamnose. dTDP-L-rhamnose + NADP+ <=> dTDP-4-dehydro-beta-L-rhamnose + NADPH + H+ (R02777, EC 1.1.1.133). Catalysed by dTDP-4-dehydrorhamnose reductase: KSS95_00375, rfbD (KSS95_01850).

Modules complete in this genome
* dTDP-L-Rha biosynthesis, Glc-1P => dTDP-L-Rha (M00793)
